A KEGG organism pathway
Organism: Microbacterium oryzae (Prokaryotes > Bacteria > Actinomycetota > Microbacterium)
Projected from a reference pathway through KEGG orthologs, so not all of it need apply to this organism.

## Reactions
L-Tyrosine <=> 3-(4-Hydroxyphenyl)pyruvate. L-Tyrosine + 2-Oxoglutarate <=> 3-(4-Hydroxyphenyl)pyruvate + L-Glutamate (R00734, EC 2.6.1.1, 2.6.1.9). Catalysed by aspartate aminotransferase: D7D94_13160; histidinol-phosphate aminotransferase: D7D94_06165, D7D94_10070.
4-Hydroxyphenylacetaldehyde => 4-Hydroxyphenylethanol. 4-Hydroxyphenylethanol + NAD+ <=> 4-Hydroxyphenylacetaldehyde + NADH + H+ (R04304, EC 1.1.1.90). Catalysed by aryl-alcohol dehydrogenase: D7D94_02730.
Succinate semialdehyde => Succinate. Succinate semialdehyde + NAD+ + H2O <=> Succinate + NADH + H+ (R00713, EC 1.2.1.16). Catalysed by succinate-semialdehyde dehydrogenase / glutarate-semialdehyde dehydrogenase: D7D94_13110, D7D94_13115.
Succinate semialdehyde => Succinate. Succinate semialdehyde + NADP+ + H2O <=> Succinate + NADPH + H+ (R00714, EC 1.2.1.16, 1.2.1.79). Catalysed by succinate-semialdehyde dehydrogenase / glutarate-semialdehyde dehydrogenase: D7D94_13110, D7D94_13115.
3,4-Dihydroxyphenylethyleneglycol <=> 3,4-Dihydroxymandelaldehyde. 3,4-Dihydroxyphenylethyleneglycol + NAD+ <=> 3,4-Dihydroxymandelaldehyde + NADH + H+ (R04880, EC 1.1.1.1). Catalysed by alcohol dehydrogenase, propanol-preferring: D7D94_10425.

The pathway described above: Tyrosine metabolism - Microbacterium oryzae
KEGG pathway moj00350
Class: Metabolism > Amino acid metabolism
